Organism: Niveispirillum lacus. Proteins placed by automatic annotation (unreviewed entries).

Member: 6-carboxytetrahydropterin synthase (EC 4.1.2.50). Genes: CHU95_06760 (A0A255Z3D3)
  7,8-dihydroneopterin 3'-triphosphate + H2O = 6-carboxy-5,6,7,8-tetrahydropterin + triphosphate + acetaldehyde + 2 H(+) [RHEA:27966]

Pathway: 7-cyano-7-deazaguanine biosynthesis (purine metabolism) in Niveispirillum lacus.
